Thiamine metabolism - Diaphorobacter limosus
KEGG pathway dls00730
Organism: Diaphorobacter limosus (Prokaryotes > Bacteria > Betaproteobacteria > Diaphorobacter)
The steps and any description are KEGG's general ones. This genome's genes are matched to them by orthology.
Class: Metabolism > Metabolism of cofactors and vitamins

## Thiamine biosynthesis, prokaryotes, AIR (+ DXP/glycine) => TMP/TPP (module M00895, partly present)
1. Sulfur-carrier protein => Adenylyl-[sulfur-carrier protein]. Reaction R07459. No gene is listed for this step.
2. Adenylyl-[sulfur-carrier protein] => Thiocarboxy-[sulfur-carrier protein]. Reaction R07461. No gene is listed for this step.
3. New starting compound: Glycine => Iminoglycine. Glycine + Oxygen <=> Iminoglycine + Hydrogen peroxide (R07463, EC 1.4.3.19). Catalysed by glycine oxidase: P4826_05130.
4. 1-Deoxy-D-xylulose 5-phosphate + Iminoglycine + Thiocarboxy-[sulfur-carrier protein] => 2-[(2R,5Z)-2-Carboxy-4-methylthiazol-5(2H)-ylidene]ethyl phosphate. 1-Deoxy-D-xylulose 5-phosphate + Iminoglycine + Thiocarboxy-[sulfur-carrier protein] <=> 2-[(2R,5Z)-2-Carboxy-4-methylthiazol-5(2H)-ylidene]ethyl phosphate + Sulfur-carrier protein + 2 H2O (R10247, EC 2.8.1.10). Catalysed by thiazole synthase: P4826_05140.
5. 2-[(2R,5Z)-2-Carboxy-4-methylthiazol-5(2H)-ylidene]ethyl phosphate => 2-(2-Carboxy-4-methylthiazol-5-yl)ethyl phosphate. Reaction R09977. No gene is listed for this step.
6. New starting compound: Aminoimidazole ribotide => 4-Amino-2-methyl-5-(phosphooxymethyl)pyrimidine. Aminoimidazole ribotide + S-Adenosyl-L-methionine <=> 4-Amino-2-methyl-5-(phosphooxymethyl)pyrimidine + 5'-Deoxyadenosine + L-Methionine + Formate + CO (R03472, EC 4.1.99.17). Catalysed by phosphomethylpyrimidine synthase: thiC (P4826_09325).
7. 4-Amino-2-methyl-5-(phosphooxymethyl)pyrimidine => 4-Amino-5-hydroxymethyl-2-methylpyrimidine diphosphate. ATP + 4-Amino-2-methyl-5-(phosphooxymethyl)pyrimidine <=> ADP + 4-Amino-5-hydroxymethyl-2-methylpyrimidine diphosphate (R04509, EC 2.7.4.7). Catalysed by hydroxymethylpyrimidine/phosphomethylpyrimidine kinase: thiD (P4826_05125), P4826_09045.
8. 4-Amino-5-hydroxymethyl-2-methylpyrimidine diphosphate + 2-(2-Carboxy-4-methylthiazol-5-yl)ethyl phosphate => Thiamin monophosphate. 4-Amino-5-hydroxymethyl-2-methylpyrimidine diphosphate + 2-(2-Carboxy-4-methylthiazol-5-yl)ethyl phosphate <=> Thiamin monophosphate + Diphosphate + CO2 (R10712, EC 2.5.1.3). Catalysed by thiamine-phosphate pyrophosphorylase: P4826_05145.
9. Thiamin monophosphate => Thiamin diphosphate. ATP + Thiamin monophosphate <=> ADP + Thiamin diphosphate (R00617, EC 2.7.4.16). Catalysed by thiamine-monophosphate kinase: thiL (P4826_14770).

## Thiamine salvage pathway, HMP/HET => TMP (module M00899, partly present)
1. 5-(2-Hydroxyethyl)-4-methylthiazole => 4-Methyl-5-(2-phosphooxyethyl)thiazole. Reaction R04448. No gene is listed for this step.
2. New starting compound: 4-Amino-5-hydroxymethyl-2-methylpyrimidine => 4-Amino-2-methyl-5-(phosphooxymethyl)pyrimidine. ATP + 4-Amino-5-hydroxymethyl-2-methylpyrimidine <=> ADP + 4-Amino-2-methyl-5-(phosphooxymethyl)pyrimidine (R03471, EC 2.7.1.49). Catalysed by hydroxymethylpyrimidine/phosphomethylpyrimidine kinase: thiD, P4826_09045.
3. 4-Amino-2-methyl-5-(phosphooxymethyl)pyrimidine => 4-Amino-5-hydroxymethyl-2-methylpyrimidine diphosphate. Reaction R04509 (thiD, P4826_09045), as in step 7 of module M00895.
4. 4-Amino-5-hydroxymethyl-2-methylpyrimidine diphosphate + 4-Methyl-5-(2-phosphooxyethyl)thiazole => Thiamin monophosphate. 4-Amino-5-hydroxymethyl-2-methylpyrimidine diphosphate + 4-Methyl-5-(2-phosphooxyethyl)thiazole <=> Diphosphate + Thiamin monophosphate (R03223, EC 2.5.1.3). Catalysed by thiamine-phosphate pyrophosphorylase: P4826_05145.

## Further reactions
Thiamin monophosphate => Thiamine. Thiamin monophosphate + H2O <=> Thiamine + Orthophosphate (R02135, EC 3.1.3.100). Catalysed by ribosome biogenesis GTPase / thiamine phosphate phosphatase: rsgA (P4826_07705).
Thiamin diphosphate => Thiamin monophosphate. Thiamin diphosphate + H2O <=> Thiamin monophosphate + Orthophosphate (R00615, EC 3.6.1.-). Catalysed by ribosome biogenesis GTPase / thiamine phosphate phosphatase: rsgA.
Thiamin diphosphate => Thiamin triphosphate. Thiamin diphosphate + ADP <=> Thiamin triphosphate + AMP (R11319, EC 2.7.4.3). Catalysed by adenylate kinase: adk (P4826_05575).
D-Glyceraldehyde 3-phosphate + Pyruvate => 1-Deoxy-D-xylulose 5-phosphate. Pyruvate + D-Glyceraldehyde 3-phosphate <=> 1-Deoxy-D-xylulose 5-phosphate + CO2 (R05636, EC 2.2.1.7). Catalysed by 1-deoxy-D-xylulose-5-phosphate synthase: dxs (P4826_17995).
[Enzyme]-cysteine + L-Cysteine => [Enzyme]-S-sulfanylcysteine. [Enzyme]-cysteine + L-Cysteine <=> [Enzyme]-S-sulfanylcysteine + L-Alanine (R07460, EC 2.8.1.7). Catalysed by cysteine desulfurase: P4826_04435.
